# Glycolysis / Gluconeogenesis - Pectobacterium parvum
KEGG pathway ppav00010
Organism: Pectobacterium parvum (Prokaryotes > Bacteria > Enterobacteria > Pectobacterium)
The steps and any description are KEGG's general ones. This genome's genes are matched to them by orthology.
Class: Metabolism > Carbohydrate metabolism

Glycolysis is the process of converting glucose into pyruvate and generating small amounts of ATP (energy) and NADH (reducing power). It is a central pathway that produces important precursor metabolites: six-carbon compounds of glucose-6P and fructose-6P and three-carbon compounds of glycerone-P, glyceraldehyde-3P, glycerate-3P, phosphoenolpyruvate, and pyruvate. Acetyl-CoA, another important precursor metabolite, is produced by oxidative decarboxylation of pyruvate. When the enzyme genes of this pathway are examined in completely sequenced genomes, the reaction steps of three-carbon compounds from glycerone-P to pyruvate form a conserved core module, which is found in almost all organisms and which sometimes contains operon structures in bacterial genomes. Gluconeogenesis is a synthesis pathway of glucose from noncarbohydrate precursors. It is essentially a reversal of glycolysis with minor variations of alternative paths.

## Glycolysis (Embden-Meyerhof pathway), glucose => pyruvate (module M00001, complete in this genome)
Step 1: alpha-D-Glucose => alpha-D-Glucose 6-phosphate. ATP + alpha-D-Glucose <=> ADP + alpha-D-Glucose 6-phosphate (R01786, EC 2.7.1.2). Catalysed by glucokinase: glk (LOZ86_06940).
Step 2: alpha-D-Glucose 6-phosphate <=> D-Fructose 6-phosphate (R13199, EC 5.3.1.9). Catalysed by glucose-6-phosphate isomerase: pgi (LOZ86_03530).
Step 3: D-Fructose 6-phosphate => D-Fructose 1,6-bisphosphate. ATP + D-Fructose 6-phosphate <=> ADP + D-Fructose 1,6-bisphosphate (R00756, EC 2.7.1.11). Catalysed by 6-phosphofructokinase 1: pfkA (LOZ86_20975).
Step 4: D-Fructose 1,6-bisphosphate <=> Glycerone phosphate + D-Glyceraldehyde 3-phosphate (R01068, EC 4.1.2.13). Catalysed by fructose-bisphosphate aldolase, class II: fbaA (LOZ86_18625).
Step 5: Glycerone phosphate <=> D-Glyceraldehyde 3-phosphate. D-Glyceraldehyde 3-phosphate <=> Glycerone phosphate (R01015, EC 5.3.1.1). Catalysed by triosephosphate isomerase (TIM): tpiA (LOZ86_20960).
Step 6: D-Glyceraldehyde 3-phosphate <=> 3-Phospho-D-glyceroyl phosphate. D-Glyceraldehyde 3-phosphate + Orthophosphate + NAD+ <=> 3-Phospho-D-glyceroyl phosphate + NADH + H+ (R01061, EC 1.2.1.12). Catalysed by glyceraldehyde 3-phosphate dehydrogenase (phosphorylating): gapA (LOZ86_10170).
Step 7: 3-Phospho-D-glyceroyl phosphate <=> 3-Phospho-D-glycerate. ATP + 3-Phospho-D-glycerate <=> ADP + 3-Phospho-D-glyceroyl phosphate (R01512, EC 2.7.2.3). Catalysed by phosphoglycerate kinase: pgk (LOZ86_18630).
Step 8: 3-Phospho-D-glycerate <=> 2-Phospho-D-glycerate. 2-Phospho-D-glycerate <=> 3-Phospho-D-glycerate (R01518, EC 5.4.2.11). Catalysed by 2,3-bisphosphoglycerate-dependent phosphoglycerate mutase: gpmA (LOZ86_06845); 2,3-bisphosphoglycerate-dependent phosphoglycerate mutase: gpmB (LOZ86_18550).
Step 9: 2-Phospho-D-glycerate <=> Phosphoenolpyruvate. 2-Phospho-D-glycerate <=> Phosphoenolpyruvate + H2O (R00658, EC 4.2.1.11). Catalysed by enolase 1/2/3: eno (LOZ86_04940).
Step 10: Phosphoenolpyruvate => Pyruvate. ATP + Pyruvate <=> ADP + Phosphoenolpyruvate (R00200, EC 2.7.1.40). Catalysed by pyruvate kinase: pyk (LOZ86_09420), pykF (LOZ86_12265).

## Gluconeogenesis, oxaloacetate => fructose-6P (module M00003, complete in this genome)
Step 1: Oxaloacetate => Phosphoenolpyruvate. ATP + Oxaloacetate <=> ADP + Phosphoenolpyruvate + CO2 (R00341, EC 4.1.1.49). Catalysed by phosphoenolpyruvate carboxykinase (ATP): pckA (LOZ86_02850).
Step 2: Phosphoenolpyruvate <=> 2-Phospho-D-glycerate. Reaction R00658 (eno), as in step 9 of module M00001.
Step 3: 2-Phospho-D-glycerate <=> 3-Phospho-D-glycerate. Reaction R01518 (gpmA, gpmB), as in step 8 of module M00001.
Step 4: 3-Phospho-D-glycerate <=> 3-Phospho-D-glyceroyl phosphate. Reaction R01512 (pgk), as in step 7 of module M00001.
Step 5: 3-Phospho-D-glyceroyl phosphate <=> D-Glyceraldehyde 3-phosphate. Reaction R01061 (gapA), as in step 6 of module M00001.
Step 6: D-Glyceraldehyde 3-phosphate <=> Glycerone phosphate. Reaction R01015 (tpiA), as in step 5 of module M00001.
Step 7: Glycerone phosphate + D-Glyceraldehyde 3-phosphate <=> D-Fructose 1,6-bisphosphate. Reaction R01068 (fbaA), as in step 4 of module M00001.
Step 8: D-Fructose 1,6-bisphosphate => D-Fructose 6-phosphate. D-Fructose 1,6-bisphosphate + H2O <=> D-Fructose 6-phosphate + Orthophosphate (R00762, EC 3.1.3.11). Catalysed by fructose-1,6-bisphosphatase II: glpX (LOZ86_20940); fructose-1,6-bisphosphatase I: fbp (LOZ86_18775).

## Pyruvate oxidation, pyruvate => acetyl-CoA (module M00307, complete in this genome)
Step 1: Pyruvate + Thiamin diphosphate => 2-(alpha-Hydroxyethyl)thiamine diphosphate. Pyruvate + Thiamin diphosphate <=> 2-(alpha-Hydroxyethyl)thiamine diphosphate + CO2 (R00014, EC 1.2.4.1). Catalysed by pyruvate dehydrogenase E1 component: aceE (LOZ86_17985).
Step 2: 2-(alpha-Hydroxyethyl)thiamine diphosphate + Enzyme N6-(lipoyl)lysine <=> [Dihydrolipoyllysine-residue acetyltransferase] S-acetyldihydrolipoyllysine + Thiamin diphosphate (R03270, EC 1.2.4.1). Catalysed by pyruvate dehydrogenase E1 component: aceE.
Step 3: [Dihydrolipoyllysine-residue acetyltransferase] S-acetyldihydrolipoyllysine <=> Acetyl-CoA + Enzyme N6-(dihydrolipoyl)lysine. Acetyl-CoA + Enzyme N6-(dihydrolipoyl)lysine <=> CoA + [Dihydrolipoyllysine-residue acetyltransferase] S-acetyldihydrolipoyllysine (R02569, EC 2.3.1.12). Catalysed by pyruvate dehydrogenase E2 component (dihydrolipoyllysine-residue acetyltransferase): aceF (LOZ86_17980).
* Alternative to steps 1-3: Pyruvate => Acetyl-CoA. Pyruvate + CoA + NAD+ <=> Acetyl-CoA + CO2 + NADH + H+ (R00209, EC 1.2.1.104). Catalysed by pyruvate dehydrogenase E1 component: aceE; dihydrolipoyl dehydrogenase: lpdA (LOZ86_17975); pyruvate dehydrogenase E2 component (dihydrolipoyllysine-residue acetyltransferase): aceF. Alternatively: 2 Reduced ferredoxin + Acetyl-CoA + CO2 + 2 H+ <=> 2 Oxidized ferredoxin + Pyruvate + CoA (R01196, EC 1.2.7.1). Catalysed by pyruvate-ferredoxin/flavodoxin oxidoreductase: nifJ (LOZ86_04410). Alternatively: Pyruvate + CoA + Oxidized flavodoxin <=> Acetyl-CoA + CO2 + Reduced flavodoxin (R10866, EC 1.2.8.1). Catalysed by pyruvate-ferredoxin/flavodoxin oxidoreductase: nifJ.
Step 4: Enzyme N6-(dihydrolipoyl)lysine <=> Enzyme N6-(lipoyl)lysine. Enzyme N6-(dihydrolipoyl)lysine + NAD+ <=> Enzyme N6-(lipoyl)lysine + NADH + H+ (R07618, EC 1.8.1.4). Catalysed by dihydrolipoyl dehydrogenase: lpdA.

## Further reactions
* alpha-D-Glucose <=> beta-D-Glucose (R01602, EC 5.1.3.3). Catalysed by aldose 1-epimerase: galM (LOZ86_06875).
* beta-D-Glucose => beta-D-Glucose 6-phosphate. ATP + beta-D-Glucose <=> ADP + beta-D-Glucose 6-phosphate (R01600, EC 2.7.1.2). Catalysed by glucokinase: glk.
* alpha-D-Glucose 6-phosphate <=> beta-D-Glucose 6-phosphate (R02739, EC 5.1.3.15, 5.3.1.9). Catalysed by glucose-6-phosphate 1-epimerase: LOZ86_10165; glucose-6-phosphate isomerase: pgi.
* alpha-D-Glucose 6-phosphate <=> beta-D-Fructose 6-phosphate (R02740, EC 5.3.1.9). Catalysed by glucose-6-phosphate isomerase: pgi.
* Pyruvate <=> Phosphoenolpyruvate. ATP + Pyruvate + H2O <=> AMP + Phosphoenolpyruvate + Orthophosphate (R00199, EC 2.7.9.2). Catalysed by pyruvate, water dikinase: ppsA (LOZ86_12340).
* Acetate => Acetyl-CoA. ATP + Acetate + CoA <=> AMP + Diphosphate + Acetyl-CoA (R00235, EC 6.2.1.1). Catalysed by acetyl-CoA synthetase: acs (LOZ86_04345).
* Acetaldehyde <=> Acetate. Acetaldehyde + NADP+ + H2O <=> Acetate + NADPH + H+ (R00711, EC 1.2.1.-). Catalysed by aldehyde dehydrogenase: LOZ86_01235.
* Ethanol <=> Acetaldehyde. Ethanol + NADP+ <=> Acetaldehyde + NADPH + H+ (R00746, EC 1.1.1.2). Catalysed by alcohol/geraniol dehydrogenase (NADP+): LOZ86_14950; alcohol dehydrogenase (NADP+): LOZ86_13730.
* Ethanol <=> Acetaldehyde. Ethanol + NAD+ <=> Acetaldehyde + NADH + H+ (R00754, EC 1.1.1.1). Catalysed by S-(hydroxymethyl)glutathione dehydrogenase / alcohol dehydrogenase: LOZ86_13000; acetaldehyde dehydrogenase / alcohol dehydrogenase: adhE (LOZ86_10270).
* D-Glucose 1-phosphate => alpha-D-Glucose. D-Glucose 1-phosphate + H2O <=> alpha-D-Glucose + Orthophosphate (R00947, EC 3.1.3.10). Catalysed by glucose-1-phosphatase: yihX (LOZ86_00880).
* D-Glucose 1-phosphate <=> alpha-D-Glucose 6-phosphate (R00959, EC 5.4.2.2). Catalysed by phosphoglucomutase: pgm (LOZ86_06635).
* D-Glucose => alpha-D-Glucose 6-phosphate. Protein N(pi)-phospho-L-histidine + D-Glucose <=> Protein histidine + alpha-D-Glucose 6-phosphate (R02738, EC 2.7.1.199). Catalysed by sugar PTS system EIIA component: crr (LOZ86_05265); glucose PTS system EIICB or EIICBA component: ptsG (LOZ86_09105); maltose/glucose PTS system EIICB component: LOZ86_15110.
* Salicin => Salicin 6-phosphate. Protein N(pi)-phospho-L-histidine + Salicin <=> Protein histidine + Salicin 6-phosphate (R04394, EC 2.7.1.-). Catalysed by beta-glucoside (arbutin/salicin/cellobiose) PTS system EIICB component: ascF (LOZ86_10720); sugar PTS system EIIA component: crr.
* Salicin 6-phosphate => beta-D-Glucose 6-phosphate. Salicin 6-phosphate + H2O <=> Salicyl alcohol + beta-D-Glucose 6-phosphate (R05134, EC 3.2.1.86). Catalysed by 6-phospho-beta-glucosidase: LOZ86_10725, ascB (LOZ86_12250), LOZ86_13995, LOZ86_19395, LOZ86_00075, LOZ86_00200, LOZ86_04490.
* Arbutin => Arbutin 6-phosphate. Protein N(pi)-phospho-L-histidine + Arbutin <=> Protein histidine + Arbutin 6-phosphate (R05132, EC 2.7.1.-). Catalysed by beta-glucoside (arbutin/salicin/cellobiose) PTS system EIICB component: ascF; sugar PTS system EIIA component: crr.
* Arbutin 6-phosphate => beta-D-Glucose 6-phosphate. Arbutin 6-phosphate + H2O <=> Hydroquinone + beta-D-Glucose 6-phosphate (R05133, EC 3.2.1.86). Catalysed by 6-phospho-beta-glucosidase: LOZ86_10725, ascB, LOZ86_13995, LOZ86_19395, LOZ86_00075, LOZ86_00200, LOZ86_04490.

## Modules complete in this genome
* Glycolysis, core module involving three-carbon compounds (M00002)
* Gluconeogenesis, oxaloacetate => fructose-6P (M00003)
* Glycolysis (Embden-Meyerhof pathway), glucose => pyruvate (M00001)
* Pyruvate oxidation, pyruvate => acetyl-CoA (M00307)
